Glutathione biosynthesis in Salegentibacter salegens

Class: Sulfur metabolism. Proteins placed by automatic annotation (unreviewed entries).

Sub-pathway: glutathione from L-cysteine and L-glutamate
Step 2 of 2: glutathione synthase (EC 6.3.2.3). Genes: gshB (SAMN05878281_1835, A0A1M7LB63)
  gamma-L-glutamyl-L-cysteine + glycine + ATP = glutathione + ADP + phosphate + H(+) [RHEA:13557]
